One subsystem of AGORA2 Bacteroides ovatus ERR1204053, a genome-scale metabolic model of Bacteroides ovatus ERR1204053, version 2.01: 12 reactions and 11 genes.

- D-ribulose 5-phosphate(2-) -> 3,4-dihydroxy-2-butanone 4-phosphate + Formate + H+ in the cytosol. 3,4-Dihydroxy-2-butanone-4-phosphate synthase (EC 4.1.99.12), encoded by ERR1204053.contigs.RAST.CDS.4872 and ERR1204053.contigs.RAST.CDS.4872.
- 4-(1-D-Ribitylamino)-5-aminouracil + 3,4-dihydroxy-2-butanone 4-phosphate -> 6,7-Dimethyl-8-(1-D-ribityl)lumazine + 2 H2O + phosphate in the cytosol. riboflavin synthase (EC 2.5.1.9), encoded by ERR1204053.contigs.RAST.CDS.2048.
- 2 6,7-Dimethyl-8-(1-D-ribityl)lumazine -> 4-(1-D-Ribitylamino)-5-aminouracil + Riboflavin in the cytosol. riboflavin synthase (EC 2.5.1.9), encoded by ERR1204053.contigs.RAST.CDS.793.
- ATP + Riboflavin -> ADP + FMN + H+ in the cytosol. Riboflavin Kinase (EC 2.7.1.26), encoded by ERR1204053.contigs.RAST.CDS.1465 and ERR1204053.contigs.RAST.CDS.1465.
- ATP + FMN + H+ -> FAD + Diphosphate in the cytosol. FMN Adenylyltransferase (EC 2.7.7.2), encoded by ERR1204053.contigs.RAST.CDS.1465 and ERR1204053.contigs.RAST.CDS.1465.
- 4 Fe2+ + 4 H+ + O2 -> 4 Fe3+ + 2 H2O in the cytosol. Ferroxidase (EC 1.16.3.1), encoded by ERR1204053.contigs.RAST.CDS.1275.
- GTP + 3 H2O -> 2,5-Diamino-6-hydroxy-4-(5-phosphoribosylamino)-pyrimidine + Formate + 2 H+ + Diphosphate in the cytosol. GTP cyclohydrolase II (EC 3.5.4.25), encoded by ERR1204053.contigs.RAST.CDS.4872.
- 2,5-Diamino-6-hydroxy-4-(5-phosphoribosylamino)-pyrimidine + H2O + H+ -> 5-Amino-6-(5-phosphoribosylamino)uracil + Ammonium in the cytosol. diaminohydroxyphosphoribosylaminopyrimidine deaminase (EC 3.5.4.26), encoded by ERR1204053.contigs.RAST.CDS.2718 and ERR1204053.contigs.RAST.CDS.2718.
- 5-Amino-6-(5-phosphoribosylamino)uracil + H+ + NADPH -> 5-Amino-6-(5-phosphoribitylamino)uracil + NADP+ in the cytosol. 5-amino-6-(5-phosphoribosylamino)uracil reductase (EC 1.1.1.193), encoded by ERR1204053.contigs.RAST.CDS.2718.
- 5-Amino-6-(5-phosphoribitylamino)uracil + H2O -> 4-(1-D-Ribitylamino)-5-aminouracil + phosphate in the cytosol. pyrimidine phosphatase (EC 3.1.3.-), no gene assigned.
- ATP + GTP -> AMP + Guanosine 3-diphosphate 5-triphosphate + H+ in the cytosol. GTP diphosphokinase (EC 2.7.6.5), encoded by ERR1204053.contigs.RAST.CDS.5015 or ERR1204053.contigs.RAST.CDS.3066.
- H2O + NMN -> phosphate + N-Ribosylnicotinamide in the cytosol. 5-Nucleotidase (dTMP) (EC 3.1.3.35, 3.1.3.5, 3.1.3.89), encoded by ERR1204053.contigs.RAST.CDS.550 or ERR1204053.contigs.RAST.CDS.551 or ERR1204053.contigs.RAST.CDS.2533.

Genes: ERR1204053.contigs.RAST.CDS.2718, ERR1204053.contigs.RAST.CDS.4872, ERR1204053.contigs.RAST.CDS.1275, ERR1204053.contigs.RAST.CDS.1465, ERR1204053.contigs.RAST.CDS.5015, ERR1204053.contigs.RAST.CDS.3066, ERR1204053.contigs.RAST.CDS.550, ERR1204053.contigs.RAST.CDS.551, ERR1204053.contigs.RAST.CDS.2533, ERR1204053.contigs.RAST.CDS.2048, ERR1204053.contigs.RAST.CDS.793

Subsystem: Vitamin B2 metabolism